A KEGG organism pathway
Organism: Enoplosus armatus (old wife) (Eukaryotes > Animals > Fishes > other Teleostei)
The steps and any description are KEGG's general ones. This genome's genes are matched to them by orthology.
Only part of this genome's gene assignments is listed here.

## Genes
139299375: elongation factor 1-alpha-like [K03231]
139299376: elongation factor 1-alpha [K03231]
senp2 (139297640): sentrin-specific protease 2 (axin associating molecule) [K03345; EC 3.4.22.68]
nmd3 (139285343): 60S ribosomal export protein NMD3 [K07562]
tprb (139287542): nucleoprotein TPR [K09291]
139296064: nucleoprotein TPR [K09291]
139299758: ubiquitin-conjugating enzyme E2 I [K10577]
ube2ib (139303100): ubiquitin-conjugating enzyme E2 I [K10577]
sumo3b (139292029): small ubiquitin-related modifier [K12160]
sumo2a (139292623): small ubiquitin-related modifier [K12160]
sumo3a (139297297): small ubiquitin-related modifier [K12160]
139299742: small ubiquitin-related modifier [K12160]
sumo1 (139306815): small ubiquitin-related modifier [K12160]
ddx39b (139299203): ATP-dependent RNA helicase UAP56/SUB2 [K12812; EC 5.6.2.7]
acin1a (139296224): apoptotic chromatin condensation inducer in the nucleus [K12875]
acin1b (139305910): apoptotic chromatin condensation inducer in the nucleus [K12875]
rbm8a (139290235): RNA-binding protein 8A [K12876]
magoh (139287920): protein mago nashi [K12877]
thoc1 (139296573): THO complex subunit 1 [K12878]
thoc2 (139295213): THO complex subunit 2 [K12879]
thoc3 (139291495): THO complex subunit 3 [K12880]
139297495: THO complex subunit 4 [K12881]
alyref (139300443): THO complex subunit 4 [K12881]
ncbp1 (139291234): nuclear cap-binding protein subunit 1 [K12882]
ncbp2 (139287970): nuclear cap-binding protein subunit 2 [K12883]
eif4a3 (139291700): ATP-dependent RNA helicase [K13025; EC 5.6.2.7]
pnn (139297770): pinin [K13114]
snupn (139286128): snurportin-1 [K13151]
srrm1 (139297748): serine/arginine repetitive matrix protein 1 [K13171]
thoc5 (139284237): THO complex subunit 5 [K13174]
thoc6 (139300308): THO complex subunit 6 [K13175]
thoc7 (139282723): THO complex subunit 7 [K13176]
sec13 (139282613): protein transport protein SEC13 [K14004]
nxf1a (139291141): nuclear RNA export factor [K14284]
nxt2 (139291127): NTF2-related export protein 1/2 [K14285]
xpot (139305175): exportin-T [K14288]
139294297: exportin-5 [K14289]
xpo1a (139293743): exportin-1 [K14290]
xpo1b (139293901): exportin-1 [K14290]
phax (139305161): phosphorylated adapter RNA export protein [K14291]
kpnb1 (139300214): importin subunit beta-1 [K14293]
139307192: importin subunit beta-1 [K14293]
pym1 (139289212): partner of Y14 and mago [K14294]
nup50 (139305076): nuclear pore complex protein Nup50 [K14295]
nup153 (139298962): nuclear pore complex protein Nup153 [K14296]
rae1 (139283415): mRNA export factor [K14298]
seh1l (139290243): nucleoporin SEH1 [K14299]
nup133 (139297384): nuclear pore complex protein Nup133 [K14300]
nup107 (139304933): nuclear pore complex protein Nup107 [K14301]
nup160 (139286533): nuclear pore complex protein Nup160 [K14303]
nup85 (139300268): nuclear pore complex protein Nup85 [K14304]
nup62l (139292070): nuclear pore complex protein Nup62 [K14306]
nup58 (139304223): nucleoporin p58/p45 [K14307]
nup54 (139301352): nuclear pore complex protein Nup54 [K14308]
nup93 (139286472): nuclear pore complex protein Nup93 [K14309]
nup205 (139286331): nuclear pore complex protein Nup205 [K14310]
nup188 (139301092): nuclear pore complex protein Nup188 [K14311]
nup155 (139301119): nuclear pore complex protein Nup155 [K14312]
nup210 (139289044): nuclear pore complex protein Nup210 [K14314]
ndc1 (139296791): nucleoporin NDC1 [K14315]
pom121 (139295205): nuclear pore complex protein Nup121 [K14316]
139299762: Ran GTPase-activating protein 1 [K14319]
rangap1b (139303132): Ran GTPase-activating protein 1 [K14319]
casc3 (139300596): protein CASC3 [K14323]
sap18 (139306483): histone deacetylase complex subunit SAP18 [K14324]
139296135: regulator of nonsense transcripts 1 [K14326; EC 5.6.2.5, 5.6.2.3]
upf2 (139305010): regulator of nonsense transcripts 2 [K14327]
upf3b (139291216): regulator of nonsense transcripts 3 [K14328]
upf3a (139292542): regulator of nonsense transcripts 3 [K14328]
kpna5 (139289740): importin subunit alpha-6/7 [K15042]
kpna6 (139299401): importin subunit alpha-6/7 [K15042]
139291101: importin subunit alpha-1/8 [K15043]
kpna7 (139292241): importin subunit alpha-1/8 [K15043]
kpna2 (139300121): importin subunit alpha-1/8 [K15043]
tnpo3 (139304910): transportin-3 [K15436]
cse1l (139282670): exportin-2 (importin alpha re-exporter) [K18423]
xpo7 (139301015): exportin-7 [K18460]
ddx19b (139282645): ATP-dependent RNA helicase DDX19/DBP5 [K18655; EC 5.6.2.7]
ddx19a (139288667): ATP-dependent RNA helicase DDX19/DBP5 [K18655; EC 5.6.2.7]
gle1 (139284190): nucleoporin GLE1 [K18723]
tnpo2b (139292295): transportin-2 [K18727]
139299736: transportin-2 [K18727]
tnpo1 (139300993): transportin-1 [K18752]
ipo4 (139304205): importin-4 [K20221]
ipo7 (139307621): importin-7 [K20223]
ipo9 (139282665): importin-9 [K20224]
tmem33 (139291444): transmembrane protein 33 [K20724]
kpna4 (139284882): importin subunit alpha-4/3 [K23583]
kpna3 (139292840): importin subunit alpha-4/3 [K23583]
kpna1 (139304620): importin subunit alpha-5 [K23940]
ahctf1 (139306936): protein ELYS [K25129]
ipo11 (139284274): importin-11 [K25201]
xpo4 (139292452): exportin-4 [K25203]
xpo6 (139300814): exportin-6 [K25204]

The pathway described above: Nucleocytoplasmic transport - Enoplosus armatus (old wife)
KEGG pathway earm03013
Class: Genetic Information Processing > Translation

The exchange of molecules between the nucleus and cytoplasm is mediated through nuclear pore complexes (NPCs) embedded in the nuclear envelope. The NPC is composed of highly conserved, distinct structural modules: the inner pore ring, the cytoplasmic and nuclear rings as well as the cytoplasmic filaments and the nuclear basket. Nuclear transport receptors (e.g. importins and exportins) mediate translocation of cargos through the NPC. Cargo proteins harbouring a nuclear export signal (NES) bind to exportins and Ran-GTP to form an export complex in the nucleoplasm. Nuclear export of bulk mRNA is provided by the non-karyopherin transport proteins TAP-p15 in a Ran-GTP-independent manner. Several EJC factors are known to function in mRNA export.
